pAo (panAsp-GEM): Valine, leucine and isoleucine metabolism (Branched-chain amino acids)
Organism: Aspergillus oryzae
33 reactions and 40 genes.

1. Branched chain amino acid aminotransferase (r781), EC 2.6.1.42
   2-oxoglutarate + L-isoleucine <=> L-glutamate + 2-keto-3-methyl-valerate  (mitochondrion)
   Genes: cluster_9848 and cluster_4147 and cluster_6454 and cluster_1650 and cluster_10389

2. Branched chain amino acid aminotransferase (r782), EC 2.6.1.42
   2-oxoglutarate + L-valine <=> L-glutamate + (R)-3-methyl-2-oxobutanoate  (mitochondrion)
   Genes: cluster_9848 and cluster_4147 and cluster_6454 and cluster_1650 and cluster_10389

3. Branched chain amino acid aminotransferase (r783), EC 2.6.1.42
   2-oxoglutarate + L-leucine + CO2 <=> L-glutamate + (2S)-2-isopropyl-3-oxosuccinate  (mitochondrion)
   Genes: cluster_9848 and cluster_4147 and cluster_6454 and cluster_1650 and cluster_10389

4. 2-isopropylmalate synthase (r798), EC 2.3.3.13
   acetyl-CoA + (R)-3-methyl-2-oxobutanoate + H2O => CoA + 2-isopropylmalate  (mitochondrion)
   Genes: cluster_959

5. 3-isopropylmalate dehydrogenase (r801), EC 1.1.1.85
   2-isopropylmalate + NAD(+) => NADH + (2S)-2-isopropyl-3-oxosuccinate  (mitochondrion)
   Genes: cluster_5152 or cluster_6616

6. Acetolactate synthase (r784), EC 2.2.1.6
   2-oxobutanoate + pyruvate => acetohydroxybutyrate + CO2  (mitochondrion)
   Genes: cluster_2110 and cluster_12419 and cluster_2110

7. Ketol-acid reductoisomerase (r787), EC 1.1.1.86
   acetohydroxybutyrate + NADPH => (R)-2,3-dihydroxy-3-methylbutanoate + NADP(+)  (mitochondrion)
   Genes: cluster_8081

8. Dihydroxy-acid dehydratase (r793), EC 4.2.1.9
   (R)-2,3-dihydroxy-3-methylbutanoate => 2-keto-3-methyl-valerate  (mitochondrion)
   Genes: cluster_3311 or cluster_5294 or cluster_5683

9. Acetolactate synthase (r785), EC 2.2.1.6
   2 pyruvate => 2-acetolactate + CO2  (mitochondrion)
   Genes: cluster_2110 and cluster_12419 and cluster_2110

10. Ketol-acid reductoisomerase (r786), EC 1.1.1.86
   2-acetolactate + NADPH => (R)-3-hydroxy-3-methyl-2-oxobutanoate + NADP(+)  (mitochondrion)
   Genes: cluster_8081

11. Dihydroxy-acid dehydratase (r788), EC 4.2.1.9
   (R)-3-hydroxy-3-methyl-2-oxobutanoate => (R)-3-methyl-2-oxobutanoate  (mitochondrion)
   Genes: cluster_3311 or cluster_5294 or cluster_5683

12. 3-isopropylmalate dehydratase (r799), EC 4.2.1.33
   3-isopropylmalate <=> 2-isopropylmalate  (cytoplasm)
   Genes: cluster_3864

13. 3-isopropylmalate dehydratase (r800), EC 4.2.1.33
   2-isopropylmaleate + H2O <=> 2-isopropylmalate  (cytoplasm)
   Genes: cluster_3864

14. 2-oxoisovalerate dehydrogenase complex (r803), EC 1.2.4.4, 1.8.1.4, 2.3.1.168
   CoA + NAD(+) + (R)-3-methyl-2-oxobutanoate => CO2 + isobutyryl-CoA + NADH  (cytoplasm)
   Genes: cluster_9418

15. 2-oxoisovalerate dehydrogenase complex (r804), EC 1.2.4.4, 1.8.1.4, 2.3.1.168
   CoA + NAD(+) + 2-keto-3-methyl-valerate => CO2 + 2-methylbutanoyl-CoA + NADH  (cytoplasm)
   Genes: cluster_9418

16. Acyl-CoA dehydrogenase (r816), EC 1.3.99.2
   2-methylbutanoyl-CoA [cytoplasm] + FAD [mitochondrion] => 2-methylcrotonoyl-CoA [cytoplasm] + FADH2 [mitochondrion]
   Genes: cluster_4547

17. Enoyl-CoA hydratase (r817), EC 4.2.1.17
   H2O + 2-methylcrotonoyl-CoA => 2-methyl-2-hydroxybutyryl-CoA  (cytoplasm)
   Genes: cluster_13870

18. 3-hydroxyacyl-CoA dehydrogenase (r818), EC 1.1.1.35
   2-methyl-2-hydroxybutyryl-CoA + NAD(+) <=> 2-methylacetoacetyl-CoA + NADH  (cytoplasm)
   Genes: cluster_5935 and cluster_4989 and cluster_5961 and cluster_11486 and cluster_9425

19. 3-ketoacyl-CoA thiolase (r819), EC 2.3.1.16
   CoA + 2-methylacetoacetyl-CoA => acetyl-CoA + propionyl-CoA  (cytoplasm)
   Genes: cluster_1258 or cluster_5098 or cluster_9705

20. 2-oxoisovalerate dehydrogenase complex (r805), EC 1.2.4.4, 1.8.1.4, 2.3.1.168
   CoA + NAD(+) + (2S)-2-isopropyl-3-oxosuccinate => 2 CO2 + 3-isovaleryl-CoA + NADH  (cytoplasm)
   Genes: cluster_9418

21. Isovaleryl-CoA dehydrogenase (r806), EC 1.3.99.10
   FAD + 3-isovaleryl-CoA => FADH2 + 2-methylcrotonoyl-CoA  (mitochondrion)
   Genes: cluster_9187

22. Methylcrotonoyl-CoA carboxylase (r807), EC 6.4.1.4
   ATP + HCO3 + 2-methylcrotonoyl-CoA => ADP + trans-3-methylglutaconyl-CoA + phosphate  (mitochondrion)
   Genes: cluster_5783 and cluster_4068

23. Methylglutaconyl-CoA hydratase (r808), EC 4.2.1.18
   H2O + trans-3-methylglutaconyl-CoA <=> (S)-3-hydroxy-3-methylglutaryl-CoA  (mitochondrion)
   Genes: cluster_11732

24. 3-hydroxymethyl-3-methylglutaryl-Coenzyme A lyase (r809), EC 4.1.3.4
   (S)-3-hydroxy-3-methylglutaryl-CoA => acetyl-CoA + acetoacetate  (mitochondrion)
   Genes: cluster_57 or cluster_662

25. Enoyl-CoA hydratase (r812), EC 4.2.1.17
   H2O + 2-methylcrotonoyl-CoA => 3-hydroxy-2-methylpropanoyl-CoA  (mitochondrion)
   Genes: cluster_13870

26. 3-hydroxyisobutyryl-CoA hydrolase (r813), EC 3.1.2.4
   H2O + 3-hydroxy-2-methylpropanoyl-CoA => CoA + 3-hydroxy-2-methylpropanoate  (mitochondrion)
   Genes: cluster_2992

27. 3-hydroxyisobutyrate dehydrogenase (r814), EC 1.1.1.31
   3-hydroxy-2-methylpropanoate + NAD(+) <=> 3-oxo-2-methylpropanoate + NADH  (mitochondrion)
   Genes: cluster_11609

28. Methylmalonate-semialdehyde dehydrogenase (r815), EC 1.2.1.27
   CoA + 3-oxo-2-methylpropanoate + NAD(+) => CO2 + NADH + propionyl-CoA  (mitochondrion)
   Genes: cluster_6084

29. Acyl-CoA dehydrogenase (r811), EC 1.3.99.2
   FAD + isobutyryl-CoA => FADH2 + 2-Methylprop-2-enoyl-CoA  (mitochondrion)
   Genes: cluster_4547

30. Isoleucyl-tRNA synthetase (r823), EC 6.1.1.5
   ATP + L-isoleucine + transfer RNA => AMP + L-isoleucyl-tRNA(Ile) + diphosphate  (cytoplasm)
   Genes: cluster_1859

31. Isoleucyl-tRNA synthetase (r824), EC 6.1.1.5
   ATP + L-isoleucine + transfer RNA => AMP + L-isoleucyl-tRNA(Ile) + diphosphate  (mitochondrion)
   Genes: cluster_732

32. Valyl-tRNA synthetase (r825), EC 6.1.1.9
   ATP + transfer RNA + L-valine => AMP + L-valyl-tRNA(Val) + diphosphate  (cytoplasm)
   Genes: cluster_410

33. Leucyl-tRNA synthetase (r826), EC 6.1.1.4
   ATP + L-leucine + transfer RNA => AMP + L-leucyl-tRNA(Leu) + diphosphate  (cytoplasm)
   Genes: cluster_1729 or cluster_371

Genes: cluster_9848, cluster_4147, cluster_6454, cluster_1650, cluster_10389, cluster_2110, cluster_12419, cluster_8081, cluster_3311, cluster_5294, cluster_5683, cluster_959, cluster_3864, cluster_5152, cluster_6616, cluster_9418, cluster_9187, cluster_5783, cluster_4068, cluster_11732, cluster_57, cluster_662, cluster_4547, cluster_13870, cluster_2992, cluster_11609, cluster_6084, cluster_5935, cluster_4989, cluster_5961, cluster_11486, cluster_9425, cluster_1258, cluster_5098, cluster_9705, cluster_1859, cluster_732, cluster_410, cluster_1729, cluster_371